# Glyoxylate and dicarboxylate metabolism - Alkalicoccus halolimnae
KEGG pathway ahal00630
Organism: Alkalicoccus halolimnae (Prokaryotes > Bacteria > Bacilli > Alkalicoccus)
Derived from the reference map by orthology, which does not show that the pathway is active here.
Class: Metabolism > Carbohydrate metabolism

Glyoxylate cycle (module M00012, complete in this genome)
Step 1: Acetyl-CoA + Oxaloacetate <=> Citrate. Citrate + CoA <=> Acetyl-CoA + H2O + Oxaloacetate (R00351, EC 2.3.3.1, 2.3.3.5). Catalysed by citrate synthase: FTX54_011435; 2-methylcitrate synthase: citZ (FTX54_012755).
Step 2: Citrate <=> cis-Aconitate. Citrate <=> cis-Aconitate + H2O (R01325, EC 4.2.1.3). Catalysed by aconitate hydratase A / 2-methylisocitrate dehydratase: acnA (FTX54_008960), FTX54_010545.
Step 3: cis-Aconitate <=> Isocitrate. Isocitrate <=> cis-Aconitate + H2O (R01900, EC 4.2.1.3). Catalysed by aconitate hydratase A / 2-methylisocitrate dehydratase: acnA, FTX54_010545.
Step 4: Isocitrate => Glyoxylate. Isocitrate <=> Succinate + Glyoxylate (R00479, EC 4.1.3.1). Catalysed by isocitrate/methylisocitrate lyase: aceA (FTX54_015825).
Step 5: Acetyl-CoA + Glyoxylate <=> (S)-Malate. (S)-Malate + CoA <=> Acetyl-CoA + H2O + Glyoxylate (R00472, EC 2.3.3.9). Catalysed by malate synthase: FTX54_015835.
Step 6: (S)-Malate <=> Oxaloacetate. (S)-Malate + NAD+ <=> Oxaloacetate + NADH + H+ (R00342, EC 1.1.1.37). Catalysed by malate dehydrogenase: mdh (FTX54_012745).

Further reactions
- Acetyl-CoA => Acetoacetyl-CoA. 2 Acetyl-CoA <=> CoA + Acetoacetyl-CoA (R00238, EC 2.3.1.9). Catalysed by acetyl-CoA C-acetyltransferase: FTX54_015545, FTX54_015715.
- Propanoyl-CoA => (S)-Methylmalonyl-CoA. ATP + Propanoyl-CoA + HCO3- <=> ADP + Orthophosphate + (S)-Methylmalonyl-CoA (R01859, EC 6.4.1.3). Catalysed by propionyl-CoA carboxylase beta subunit: FTX54_007575.
- (R)-Methylmalonyl-CoA <=> Succinyl-CoA (R00833, EC 5.4.99.2). Catalysed by methylmalonyl-CoA mutase, N-terminal domain: FTX54_007565.
- Hydrogen peroxide => Oxygen. 2 Hydrogen peroxide <=> Oxygen + 2 H2O (R00009, EC 1.11.1.6). Catalysed by catalase: FTX54_003625, FTX54_016495.
- Glycine => L-Serine. 5,10-Methylenetetrahydrofolate + Glycine + H2O <=> Tetrahydrofolate + L-Serine (R00945, EC 2.1.2.1). Catalysed by glycine hydroxymethyltransferase: glyA (FTX54_015505).
- Hydroxypyruvate => D-Glycerate. D-Glycerate + NAD+ <=> Hydroxypyruvate + NADH + H+ (R01388, EC 1.1.1.26). Catalysed by glyoxylate reductase: FTX54_013675.
- Glycine => Ammonia. Glycine + Tetrahydrofolate + NAD+ <=> 5,10-Methylenetetrahydrofolate + Ammonia + CO2 + NADH + H+ (R01221, EC 1.4.1.27). Catalysed by glycine cleavage system P protein (glycine dehydrogenase) subunit 1: gcvPA (FTX54_007340); glycine cleavage system P protein (glycine dehydrogenase) subunit 2: gcvPB (FTX54_007345); dihydrolipoyl dehydrogenase: lpdA (FTX54_007490), lpdA (FTX54_009980); glycine cleavage system T protein (aminomethyltransferase): gcvT (FTX54_007335); glycine cleavage system H protein: gcvH (FTX54_013780).
- Formate <=> CO2. Formate + NAD+ <=> H+ + CO2 + NADH (R00519, EC 1.17.1.9). Catalysed by formate dehydrogenase major subunit: fdhF (FTX54_014145).
- Glycolaldehyde <=> Glycolate. Glycolaldehyde + NAD+ + H2O <=> Glycolate + NADH + H+ (R01333, EC 1.2.1.21). Catalysed by lactaldehyde dehydrogenase / glycolaldehyde dehydrogenase: aldA (FTX54_010160).
- Glycolate <=> Glyoxylate. Glycolate + NAD+ <=> Glyoxylate + NADH + H+ (R00717, EC 1.1.1.26). Catalysed by glyoxylate reductase: FTX54_013675.
- L-Glutamate => L-Glutamine. ATP + L-Glutamate + Ammonia <=> ADP + Orthophosphate + L-Glutamine (R00253, EC 6.3.1.2). Catalysed by glutamine synthetase: glnA (FTX54_009065).
- D-Glycerate => 2-Phospho-D-glycerate. D-Glycerate + ATP <=> 2-Phospho-D-glycerate + ADP (R08572, EC 2.7.1.165). Catalysed by glycerate 2-kinase: FTX54_005750, FTX54_014435.
- Acetate => Acetyl-CoA. ATP + Acetate + CoA <=> AMP + Diphosphate + Acetyl-CoA (R00235, EC 6.2.1.1). Catalysed by acetyl-CoA synthetase: FTX54_002345, acsA (FTX54_008350), FTX54_015770.
- 4-Hydroxy-2-oxoglutarate <=> Pyruvate + Glyoxylate (R00470, EC 4.1.3.42). Catalysed by 2-dehydro-3-deoxyphosphogluconate aldolase / (4S)-4-hydroxy-2-oxoglutarate aldolase: eda (FTX54_015005).
- N-Formylderivatives => Formate. Formamide + H2O <=> Formate + Ammonia (R00524, EC 3.5.1.49). Catalysed by formamidase: fmdA (FTX54_005195).
- N-Formylderivatives => Formate. L-Formylkynurenine + H2O <=> Formate + L-Kynurenine (R01959, EC 3.5.1.9). Catalysed by arylformamidase: FTX54_008240.
- meso-Tartaric acid <=> 2-Hydroxy-3-oxosuccinate. meso-Tartaric acid + NAD+ <=> 2-Hydroxy-3-oxosuccinate + NADH + H+ (R02545, EC 1.1.1.93). Catalysed by tartrate dehydrogenase/decarboxylase / D-malate dehydrogenase: FTX54_015055.
- (R,R)-Tartaric acid <=> 2-Hydroxy-3-oxosuccinate. (R,R)-Tartaric acid + NAD+ <=> 2-Hydroxy-3-oxosuccinate + NADH + H+ (R06180, EC 1.1.1.93). Catalysed by tartrate dehydrogenase/decarboxylase / D-malate dehydrogenase: FTX54_015055.

Compounds on the reference map, across all species
Oxygen; CO2; Ammonia; Pyruvate; Acetyl-CoA; L-Glutamate; 2-Oxoglutarate; Hydrogen peroxide; Acetate; Oxaloacetate; Glycine; Succinate; Glyoxylate; L-Aspartate; Formate; L-Glutamine; L-Serine; Succinyl-CoA; Propanoyl-CoA; Glycerone phosphate; Butanoyl-CoA; (S)-Malate; Citrate; Glycolate; Hydroxypyruvate; 3-Phospho-D-glycerate; Oxalate; D-Glycerate; Glycolaldehyde; Isocitrate; Oxalyl-CoA; Acetoacetyl-CoA; cis-Aconitate; meso-Tartaric acid; 2-Phospho-D-glycerate; (S)-Methylmalonyl-CoA; Formyl-CoA; Crotonoyl-CoA; Pentanoyl-CoA; (R,R)-Tartaric acid; Dihydroxyfumarate; 2-Phosphoglycolate; 4-Hydroxy-2-oxoglutarate; 2-Hydroxy-3-oxopropanoate; D-Ribulose 1,5-bisphosphate; (R)-Methylmalonyl-CoA; Ethylene glycol; Mesaconate; 3-Ethylmalate; 3-Oxalomalate; 3-Propylmalate; Formyl phosphate; 2-Hydroxy-3-oxoadipate; 2-Hydroxy-3-oxosuccinate; trans-2,3-Epoxysuccinate; (R)-3-Hydroxybutanoyl-CoA; L-threo-3-Methylaspartate; L-Malyl-CoA; Iminoaspartate; L-erythro-3-Methylmalyl-CoA; 2-Methylfumaryl-CoA; N-Formylderivatives; (2S)-Ethylmalonyl-CoA; (2S)-Methylsuccinyl-CoA; D-erythro-3-Hydroxyaspartate; (2R)-Ethylmalonyl-CoA; D-Ribulose 1-phosphate

Modules complete in this genome
- Glyoxylate cycle (M00012)
- Glycine cleavage system (M00621)

Related pathways
- Glycolysis / Gluconeogenesis; Citrate cycle (TCA cycle); Pentose phosphate pathway; Ascorbate and aldarate metabolism; Fatty acid degradation; Purine metabolism; Alanine, aspartate and glutamate metabolism; Glycine, serine and threonine metabolism; Cysteine and methionine metabolism; Pyruvate metabolism; Carbon fixation by Calvin cycle; Vitamin B6 metabolism; Nitrogen metabolism
